A KEGG organism pathway
Organism: Vibrio alfacsensis (Prokaryotes > Bacteria > other Gammaproteobacteria > Vibrio)
Derived from the reference map by orthology, which does not show that the pathway is active here.

## Reaction sequence 1
1) GTP => 2,5-Diamino-6-(5-phospho-D-ribosylamino)pyrimidin-4(3H)-one. GTP + 4 H2O <=> Formate + 2,5-Diamino-6-(5-phospho-D-ribosylamino)pyrimidin-4(3H)-one + 2 Orthophosphate (R00425, EC 3.5.4.25). Catalysed by GTP cyclohydrolase II: D1115_09450; 3,4-dihydroxy 2-butanone 4-phosphate synthase / GTP cyclohydrolase II: ribB (D1115_11850).
2) 2,5-Diamino-6-(5-phospho-D-ribosylamino)pyrimidin-4(3H)-one => 5-Amino-6-(5'-phosphoribosylamino)uracil. 2,5-Diamino-6-(5-phospho-D-ribosylamino)pyrimidin-4(3H)-one + H2O <=> 5-Amino-6-(5'-phosphoribosylamino)uracil + Ammonia (R03459, EC 3.5.4.26). Catalysed by diaminohydroxyphosphoribosylaminopyrimidine deaminase / 5-amino-6-(5-phosphoribosylamino)uracil reductase: ribD (D1115_11860).
3) 5-Amino-6-(5'-phosphoribosylamino)uracil => 5-Amino-6-(5'-phospho-D-ribitylamino)uracil. 5-Amino-6-(5'-phospho-D-ribitylamino)uracil + NADP+ <=> 5-Amino-6-(5'-phosphoribosylamino)uracil + NADPH + H+ (R03458, EC 1.1.1.193). Catalysed by diaminohydroxyphosphoribosylaminopyrimidine deaminase / 5-amino-6-(5-phosphoribosylamino)uracil reductase: ribD.
4) 5-Amino-6-(5'-phospho-D-ribitylamino)uracil => 5-Amino-6-(1-D-ribitylamino)uracil. 5-Amino-6-(5'-phospho-D-ribitylamino)uracil + H2O <=> 5-Amino-6-(1-D-ribitylamino)uracil + Orthophosphate (R07280, EC 3.1.3.104). Catalysed by FMN hydrolase / 5-amino-6-(5-phospho-D-ribitylamino)uracil phosphatase: yigB (D1115_00465).
5) New starting compound: D-Ribulose 5-phosphate => L-3,4-Dihydroxybutan-2-one 4-phosphate. D-Ribulose 5-phosphate <=> L-3,4-Dihydroxybutan-2-one 4-phosphate + Formate (R07281, EC 4.1.99.12). Catalysed by 3,4-dihydroxy 2-butanone 4-phosphate synthase: D1115_20460; 3,4-dihydroxy 2-butanone 4-phosphate synthase / GTP cyclohydrolase II: ribB.
6) 5-Amino-6-(1-D-ribitylamino)uracil + L-3,4-Dihydroxybutan-2-one 4-phosphate => 6,7-Dimethyl-8-(D-ribityl)lumazine. 5-Amino-6-(1-D-ribitylamino)uracil + L-3,4-Dihydroxybutan-2-one 4-phosphate <=> 6,7-Dimethyl-8-(D-ribityl)lumazine + 2 H2O + Orthophosphate (R04457, EC 2.5.1.78). Catalysed by 6,7-dimethyl-8-ribityllumazine synthase: D1115_11845.
7) 6,7-Dimethyl-8-(D-ribityl)lumazine => Riboflavin. 2 6,7-Dimethyl-8-(D-ribityl)lumazine <=> Riboflavin + 5-Amino-6-(1-D-ribitylamino)uracil (R00066, EC 2.5.1.9). Catalysed by riboflavin synthase: D1115_07490, D1115_11855.
8) Riboflavin => FMN. ATP + Riboflavin <=> ADP + FMN (R00549, EC 2.7.1.26). Catalysed by riboflavin kinase / FMN adenylyltransferase: D1115_12700.
9) FMN => FAD. ATP + FMN <=> Diphosphate + FAD (R00161, EC 2.7.7.2). Catalysed by riboflavin kinase / FMN adenylyltransferase: D1115_12700.

## Further reactions
  FMN => Riboflavin. FMN + H2O <=> Riboflavin + Orthophosphate (R00548, EC 3.1.3.102). Catalysed by FMN hydrolase / 5-amino-6-(5-phospho-D-ribitylamino)uracil phosphatase: yigB.
  Riboflavin => Reduced riboflavin. Reduced riboflavin + NADP+ <=> Riboflavin + NADPH + H+ (R05707, EC 1.5.1.41). Catalysed by NAD(P)H-flavin reductase: D1115_00365.
  FMN => Reduced FMN. Reduced FMN + NAD+ <=> FMN + NADH + H+ (R05705, EC 1.5.1.41). Catalysed by NAD(P)H-flavin reductase: D1115_00365.
  Dimethylallyl phosphate + Reduced FMN => Prenylated FMNH2. Dimethylallyl phosphate + Reduced FMN <=> Prenylated FMNH2 + Orthophosphate (R11225, EC 2.5.1.129). Catalysed by flavin prenyltransferase: D1115_13620.
  FMN => Reduced FMN. Reduced FMN + NADP+ <=> FMN + NADPH + H+ (R05706, EC 1.5.1.38). Catalysed by FMN reductase (NADPH): D1115_21800.
  Riboflavin => Reduced riboflavin. Reduced riboflavin + NAD+ <=> Riboflavin + NADH + H+ (R09750, EC 1.5.1.41). Catalysed by NAD(P)H-flavin reductase: D1115_00365.
  Dimethylallyl diphosphate => Dimethylallyl phosphate. Dimethylallyl diphosphate + H2O <=> Dimethylallyl phosphate + Orthophosphate (R12896, EC 3.6.1.-). Catalysed by ADP-ribose diphosphatase: D1115_13205, D1115_19215.
  Prenol => Dimethylallyl phosphate. Prenol + ATP <=> Dimethylallyl phosphate + ADP (R12897, EC 2.7.1.-). Catalysed by hydroxyethylthiazole kinase: D1115_16065.

Name of this pathway: Riboflavin metabolism - Vibrio alfacsensis
KEGG pathway vaf00740
Class: Metabolism > Metabolism of cofactors and vitamins

## Modules complete in this genome
  Riboflavin biosynthesis, plants and bacteria, GTP => riboflavin/FMN/FAD (M00125)
